L-ascorbate biosynthesis via UDP-alpha-D-glucuronate pathway in Neotoma lepida

Class: Cofactor biosynthesis. Proteins placed by automatic annotation (unreviewed entries).

Sub-pathway: L-ascorbate from UDP-alpha-D-glucuronate
Step 4 of 4: L-gulonolactone oxidase (EC 1.1.3.8). Genes: A6R68_15549 (A0A1A6H7T8)
  L-gulono-1,4-lactone + O2 = L-ascorbate + H2O2 + H(+) [RHEA:32363]
